Organism: Eragrostis curvula
Source: MapMan bin assignment (PLAZA 5.0)

Heavy metal cation-transporting (12):
EJB05_41864, EJB05_24695, EJB05_41102, EJB05_42034, EJB05_24504, EJB05_48610, EJB05_52501, EJB05_24534, EJB05_52487, EJB05_38443, EJB05_07837, EJB05_03283

MapMan bin: Solute transport > primary active transport > P-type ATPase superfamily > P1 family
Identifier: 24.1.2.1
Parent bin: Solute transport > primary active transport > P-type ATPase superfamily
Child terms with annotated genes: Solute transport > primary active transport > P-type ATPase superfamily > P1 family > P1B-type heavy metal cation-transporting ATPase (HMA) (12)
